Proline biosynthesis in Leadbettera azotonutricia ZAS-9

Genome GCF_000214355.1 (Spirochaetota); 3 of 4 orthologous groups present.

- ProB, Glutamate 5-kinase (COG0263; EC 2.7.2.11): TREAZ_RS15095 (WP_015712760.1, 263 aa)
  L-glutamate + ATP = L-glutamyl 5-phosphate + ADP
- ProA, Gamma-glutamyl phosphate reductase (COG0014; EC 1.2.1.41): TREAZ_RS15090 (WP_015712759.1, 417 aa)
  L-glutamate 5-semialdehyde + phosphate + NADP(+) = L-glutamyl 5-phosphate + NADPH + H(+)
- ProC, Pyrroline-5-carboxylate reductase (COG0345; EC 1.5.1.2): TREAZ_RS15100 (WP_015712761.1, 286 aa)
  (1) L-proline + NAD(+) = (S)-1-pyrroline-5-carboxylate + NADH + 2 H(+). (2) L-proline + NADP(+) = (S)-1-pyrroline-5-carboxylate + NADPH + 2 H(+)
Not found in this genome: OCDMu (COG2423)
